Propanoate degradation in Winslowiella iniecta

Class: Organic acid metabolism. Proteins placed by automatic annotation (unreviewed entries).

Member: aconitate hydratase (EC 4.2.1.3); 2-methylisocitrate dehydratase (EC 4.2.1.99). Genes: NG42_16195 (A0A0L7T8L5)
  citrate = D-threo-isocitrate [RHEA:10336]
  (2S,3R)-3-hydroxybutane-1,2,3-tricarboxylate = 2-methyl-cis-aconitate + H2O [RHEA:17941]
